Lysine metabolism in Macaca fascicularis
Subsystem of 9541 (GEMsforTrophicLevels), a genome-scale metabolic model of Macaca fascicularis. It holds 41 reactions and 51 genes.

1. HMR_4239, EC 1.2.4.2
   2-oxoadipate + CoA + NAD+ → CO2 + glutaryl-CoA + NADH  (mitochondria)
   Genes: DLD and DLST and OGDH
   Evidence: PMID 10676873

2. Acyl Coenzyme A Dehydrogenase for Glutaryl Coenzyme A, Forming Trans-Delta-2-Glutaryl Coenzyme A
   FAD + glutaryl-CoA → FADH2 + Trans-Delta-2-Glutaryl Coenzyme A  (mitochondria)
   Evidence: PMID 16573641, 18348873, 16111821

3. Acyl Coenzyme A Dehydrogenase for Glutaryl Coenzyme A, Forming 3-Hydroxy-Glutaryl Coenzyme A
   H2O + Trans-Delta-2-Glutaryl Coenzyme A → 3-Hydroxy-Glutaryl Coenzyme A  (mitochondria)
   Evidence: PMID 16573641, 18348873, 16111821

4. Formation of 3-Hydroxy-Glutarate
   H2O + 3-Hydroxy-Glutaryl Coenzyme A → CoA + H+ + 3-Hydroxy-Glutarate  (mitochondria)
   Evidence: PMID 16573641, 18348873, 16111821

5. Formation of Glutaconyl Coenzyme A
   FAD + glutaryl-CoA → FADH2 + Glutaconyl Coenzyme A  (mitochondria)
   Evidence: PMID 16573641, 18348873, 16111821, 15922108

6. Formation of Glutaconic Acid
   H2O + Glutaconyl Coenzyme A → CoA + H+ + Glutaconate  (mitochondria)
   Evidence: PMID 16573641, 18348873, 16111821, 15922108

7. HMR_4596, EC 2.6.1.39
   2-oxoadipate + glutamate ⇌ AKG + L-2-aminoadipate  (cytosol)
   Genes: AADAT
   Evidence: PMID 8087205

8. HMR_6982, EC 1.4.11.1
   AKG + gamma-butyrobetaine + O2 → CO2 + L-carnitine + succinate  (cytosol)
   Genes: BBOX1

9. HMR_6983, EC 1.14.11.4
   [protein]-L-lysine + AKG + O2 → CO2 + procollagen-5-hydroxy-L-lysine + succinate  (cytosol)
   Genes: CERCAM or PLOD3 or PLOD1 or PLOD2

10. HMR_6984, EC 2.4.1.50
   procollagen-5-hydroxy-L-lysine + UDP-galactose → 5-(D-galactosyloxy)-L-lysine-procollagen + H+ + UDP  (cytosol)
   Genes: COLGALT2 or PLOD3 or ENSMFAG00000034050

11. HMR_6985, EC 2.4.1.66
   5-(D-galactosyloxy)-L-lysine-procollagen + UDP-glucose → 1,2-D-glucosyl-5-D-(galactosyloxy)-L-lysine-procollagen + H+ + UDP  (cytosol)
   Genes: PLOD3

12. HMR_4599, EC 1.2.4.2
   2-oxoadipate + H+ + lipoamide → CO2 + S-glutaryldihydrolipoamide  (mitochondria)
   Genes: OGDHL or DHTKD1 or OGDH
   Evidence: PMID 10676873

13. HMR_6415, EC 2.3.1.61
   CoA + S-glutaryldihydrolipoamide → dihydrolipoamide + glutaryl-CoA  (mitochondria)
   Genes: DLST
   Evidence: PMID 9620315

14. HMR_4740, EC 1.14.17.1
   1-piperideine-6-carboxylate + H+ + H2O ⇌ 2-aminoadipate 6-semialdehyde  (cytosol)
   Evidence: PMID 3443096, 7759508, 9763470

15. HMR_4737, EC 1.2.1.31
   2-aminoadipate 6-semialdehyde + H2O + NAD+ → 2 H+ + L-2-aminoadipate + NADH  (cytosol)
   Genes: ENSMFAG00000035623 or ALDH7A1
   Evidence: PMID 2160277

16. HMR_6980, EC 2.1.2.1
   3-hydroxy-N6,N6,N6-trimethyl-L-lysine + H+ → 4-trimethylammoniobutanal + glycine  (cytosol)
   Genes: SHMT2

17. HMR_6981, EC 1.2.1.47
   4-trimethylammoniobutanal + H2O + NAD+ → gamma-butyrobetaine + 2 H+ + NADH  (cytosol)
   Genes: ALDH9A1

18. HMR_8017
   H2O + lysine + O2 → 6-amino-2-oxohexanoate + H+ + H2O2 + NH3  (peroxisome)

19. HMR_8018
   6-amino-2-oxohexanoate → delta1-piperideine-2-carboxylate + H2O  (peroxisome)

20. HMR_8019
   delta1-piperideine-2-carboxylate + H+ + NADH → L-pipecolate + NAD+  (peroxisome)

21. HMR_8021, EC 1.5.3.1, 1.5.3.7
   L-pipecolate + O2 → 1-piperideine-6-carboxylate + H+ + H2O2  (peroxisome)
   Genes: PIPOX

22. HMR_8025, EC 2.1.1.43
   [protein]-L-lysine + SAM → H+ + histone-N6-methyl-L-lysine + SAH  (nucleus)
   Genes: ((ENSMFAG00000038689 or ENSMFAG00000052907) and KMT2C) or SETD2 or KMT5A or SETD7 or ASH1L or LOC101867194 or EHMT1 or KMT5B or NSD2 or SUV39H2 or EHMT2 or EZH1 or NSD1 or SETDB2 or NSD3 or EZH2 or KMT5C or SUV39H1 or SETDB1 or KMT2E or KMT2C or ENSMFAG00000049331 or ENSMFAG00000052163

23. HMR_4241, EC 2.1.1.43
   H+ + histone-N6-methyl-L-lysine + SAH ⇌ histone-L-lysine + SAM  (nucleus)
   Genes: ((ENSMFAG00000038689 or ENSMFAG00000052907) and KMT2C) or SETD2 or KMT5A or SETD7 or ASH1L or LOC101867194 or EHMT1 or KMT5B or NSD2 or SUV39H2 or EHMT2 or EZH1 or NSD1 or SETDB2 or NSD3 or EZH2 or KMT5C or SUV39H1 or SETDB1 or KMT2E or SMYD3 or KMT2C or ENSMFAG00000049331 or ENSMFAG00000052163

24. HMR_8026, EC 2.1.1.43
   histone-N6-methyl-L-lysine + SAM → [protein]-N6,N6-dimethyl-L-lysine + H+ + SAH  (nucleus)
   Genes: ((ENSMFAG00000038689 or ENSMFAG00000052907) and KMT2C) or SETD2 or KMT5A or SETD7 or ASH1L or LOC101867194 or EHMT1 or KMT5B or NSD2 or SUV39H2 or EHMT2 or EZH1 or NSD1 or SETDB2 or NSD3 or EZH2 or KMT5C or SUV39H1 or SETDB1 or KMT2E or KMT2C or ENSMFAG00000049331 or ENSMFAG00000052163

25. HMR_8027, EC 2.1.1.43
   [protein]-N6,N6-dimethyl-L-lysine + SAM → [protein]-N6,N6,N6-trimethyl-L-lysine + H+ + SAH  (nucleus)
   Genes: ((ENSMFAG00000038689 or ENSMFAG00000052907) and KMT2C) or SETD2 or KMT5A or SETD7 or ASH1L or LOC101867194 or EHMT1 or KMT5B or NSD2 or SUV39H2 or EHMT2 or EZH1 or NSD1 or SETDB2 or NSD3 or EZH2 or KMT5C or SUV39H1 or SETDB1 or KMT2E or KMT2C or ENSMFAG00000049331 or ENSMFAG00000052163

26. HMR_8029, EC 3.4.21.89, 3.4.-.-
   [protein]-N6,N6,N6-trimethyl-L-lysine + H2O → H+ + N6,N6,N6-trimethyl-L-lysine + [protein]  (endoplasmic reticulum)
   Genes: (SPCS2 or ENSMFAG00000060540) and SPCS3 and SEC11A and SEC11C and SPCS1

27. Glycine Hydroxymethyltransferase, Mitochondrial, EC 2.1.2.1
   H+ + 3-hydroxy-N6,N6,N6-trimethyl-L-lysine → glycine + 4-trimethylammoniobutanal  (mitochondria)
   Genes: SHMT2
   Evidence: PMID 627563

28. Hydroxylation of 2-Oxoadipate, EC 1.1.1.172
   2-oxoadipate + H+ + NADH ⇌ NAD+ + 2-Hydroxyadipic Acid  (cytosol)
   Evidence: PMID 21962087

29. Hydrolysis of Acetyl-Lysine, EC 3.5.1.17
   H2O + Acetyl-L-Lysine ⇌ acetate + lysine  (cytosol)
   Evidence: PMID 21962087

30. HMR_6974
   [protein] + lysine → [protein]-L-lysine + H2O  (cytosol)

31. HMR 6975, EC 2.1.1.43
   [protein]-L-lysine + SAM → [protein]-N6-methyl-L-lysine + H+ + SAH  (cytosol)
   Genes: ((ENSMFAG00000038689 or ENSMFAG00000052907) and KMT2C) or SETD2 or KMT5A or SETD7 or ASH1L or LOC101867194 or EHMT1 or KMT5B or NSD2 or SUV39H2 or EHMT2 or NSD1 or SETDB2 or NSD3 or KMT5C or SUV39H1 or SETDB1 or KMT2E or SMYD3 or KMT2C or ENSMFAG00000049331 or ENSMFAG00000052163

32. S-Adenosyl-L-Methionine:Cytochrome-C-L-Lysine N6-Methyltransferase, EC 2.1.1.43
   [protein]-N6-methyl-L-lysine + SAM → [protein]-N6,N6-dimethyl-L-lysine + H+ + SAH  (cytosol)
   Genes: ((ENSMFAG00000038689 or ENSMFAG00000052907) and KMT2C) or SETD2 or KMT5A or SETD7 or ASH1L or LOC101867194 or EHMT1 or KMT5B or NSD2 or SUV39H2 or EHMT2 or NSD1 or SETDB2 or NSD3 or KMT5C or SUV39H1 or SETDB1 or KMT2E or SMYD3 or KMT2C or ENSMFAG00000049331 or ENSMFAG00000052163

33. S-Adenosyl-L-Methionine:Cytochrome-C-L-Lysine N6-Methyltransferase, EC 2.1.1.43
   [protein]-N6,N6-dimethyl-L-lysine + SAM → [protein]-N6,N6,N6-trimethyl-L-lysine + H+ + SAH  (cytosol)
   Genes: ((ENSMFAG00000038689 or ENSMFAG00000052907) and KMT2C) or SETD2 or KMT5A or SETD7 or ASH1L or LOC101867194 or EHMT1 or KMT5B or NSD2 or SUV39H2 or EHMT2 or NSD1 or SETDB2 or NSD3 or KMT5C or SUV39H1 or SETDB1 or KMT2E or SMYD3 or KMT2C or ENSMFAG00000049331 or ENSMFAG00000052163

34. Signal Peptidase I, EC 3.4.21.89, 3.4.-.-
   [protein]-N6,N6,N6-trimethyl-L-lysine + H2O → [protein] + H+ + N6,N6,N6-trimethyl-L-lysine  (cytosol)
   Genes: (SPCS2 or ENSMFAG00000060540) and SPCS3 and SEC11A and SEC11C and SPCS1

35. Formation of Homocitrulline, EC 2.1.3.8
   carbamoyl-phosphate + lysine ⇌ H+ + Pi + Homocitrulline  (cytosol)
   Evidence: PMID 21962087

36. Acetylation of Lysine
   acetyl-CoA + lysine → CoA + H+ + Acetyl-L-Lysine  (mitochondria)
   Evidence: PMID 21962087

37. HMR_4288, EC 1.5.1.8
   AKG + H+ + lysine + NADPH → H2O + NADP+ + saccharopine  (mitochondria)
   Genes: AASS

38. HMR_4667, EC 1.5.1.9
   H2O + NAD+ + saccharopine → 2-aminoadipate 6-semialdehyde + glutamate + H+ + NADH  (mitochondria)
   Genes: AASS or SCCPDH
   Evidence: PMID 235294, 4774398

39. HMR_4739, EC 1.2.1.31
   2-aminoadipate 6-semialdehyde + H2O + NAD+ → 2 H+ + L-2-aminoadipate + NADH  (mitochondria)
   Genes: ENSMFAG00000035623 or ALDH7A1

40. HMR_4597, EC 2.6.1.39
   2-oxoadipate + glutamate ⇌ AKG + L-2-aminoadipate  (mitochondria)
   Genes: AADAT
   Evidence: PMID 8087205

41. HMR_4668, EC 1.5.1.10
   H2O + NADP+ + saccharopine → 2-aminoadipate 6-semialdehyde + glutamate + H+ + NADPH  (mitochondria)
   Genes: AASS
   Evidence: PMID 2117549